# Teichoic acid biosynthesis - Nitrosopumilus cobalaminigenes
KEGG pathway ncl00552
Organism: Nitrosopumilus cobalaminigenes (Prokaryotes > Archaea > Nitrososphaerota > Nitrosopumilus)
Projected from a reference pathway through KEGG orthologs, so not all of it need apply to this organism.
Class: Metabolism > Glycan biosynthesis and metabolism

## Reactions
- di-trans,poly-cis-Undecaprenyl diphosphate => di-trans,poly-cis-Undecaprenyl phosphate. di-trans,poly-cis-Undecaprenyl diphosphate + H2O <=> di-trans,poly-cis-Undecaprenyl phosphate + Orthophosphate (R05627, EC 3.6.1.27). Catalysed by undecaprenyl-diphosphatase: C5F47_02550.
- UDP-N-acetyl-D-glucosamine + di-trans,poly-cis-Undecaprenyl phosphate => N-Acetyl-alpha-D-glucosaminyl-diphospho-ditrans,octacis-undecaprenol. UDP-N-acetyl-D-glucosamine + di-trans,poly-cis-Undecaprenyl phosphate <=> N-Acetyl-alpha-D-glucosaminyl-diphospho-ditrans,octacis-undecaprenol + UMP (R12859, EC 2.7.8.33). Catalysed by UDP-GlcNAc:undecaprenyl-phosphate/decaprenyl-phosphate GlcNAc-1-phosphate transferase: C5F47_01310.
